Organism: Arabidopsis halleri

Inferred computationally, by protein orthology, from the curated rice pathway; names of forms and residue numbers follow that pathway's proteins.

Steps (the source gives no order; links and order are inferred where one step's product is used by another):

1. glycolate+O2 -> glyoxylate+H2O2
Equation: glycolate => glyoxylate
Compartment: peroxisomal matrix
Catalysed by: Homologues of Glycolate oxidase, (S)-2-hydroxy-acid oxidase activity (EC 1.1.3.15)
Where:
  Homologues of Glycolate oxidase = any of g01400, g06801, g06802
Next: step 4, step 2

2. serine+glyoxylate -> glycine+hydroxypyruvate
Equation: L-Ser + glyoxylate => hydroxypyruvate + Gly
Compartment: peroxisomal matrix
Catalysed by: g21314, L-serine:glyoxylate transaminase activity (EC 2.6.1.45)
Where:
  L-Ser = L-serine
  hydroxypyruvate = 3-hydroxypyruvic acid
  Gly = glycine
Next: step 3

3. hydroxypyruvate+NADH -> glycerate+NAD+
Equation: hydroxypyruvate + NADH => glycerate + NAD+
Compartment: peroxisomal matrix
Catalysed by: g14794, hydroxypyruvate reductase (NADH) activity (EC 1.1.1.29)
Where:
  glycerate = D-glyceric acid

4. glyoxylate+glutamate -> glycine+alpha-ketoglutarate
Equation: L-Glu + glyoxylate => Gly + 2OG
Compartment: peroxisomal matrix
Catalysed by: Homologues of GGAT, glycine:2-oxoglutarate transaminase activity (EC 2.6.1.4)
Where:
  L-Glu = L-glutamic acid
  2OG = 2-oxoglutarate(2-)
  Homologues of GGAT = any of g03799, g13663

5. D-ribulose-1,5-bisphosphate+O2 -> 2-phosphoglycolate+3-phosphoglycerate
Equation: D-ribulose-1,5-bisphosphate + O2 => 2-phosphoglycolate + 3PG
Compartment: chloroplast
Catalysed by: RuBisCO, ribulose-bisphosphate carboxylase activity (EC 4.1.1.39)
Where:
  D-ribulose-1,5-bisphosphate = D-ribose 1,5-bisphosphate
  2-phosphoglycolate = 2-phosphoglycolic acid
  3PG = 3-phosphonato-D-glycerate(3-)
  RuBisCO = complex of Homologues of rbcS, Ghost homologue of rbcL
  Homologues of rbcS = any of g25063, g25060, g23323, g25064
Next: step 6

6. 2-phosphoglycolate+H2O -> glycolate+phosphate
Equation: 2-phosphoglycolate + H2O => glycolate + phosphate
Compartment: chloroplast
Catalysed by: g31467, phosphoglycolate phosphatase activity (EC 3.1.3.18)
Where:
  glycolate = glycolic acid

7. glycine+5,10-CH2-THF -> serine+THF
Equation: Gly + 5,10-methylene-THF => L-Ser + THF
Compartment: mitochondrial matrix
Where:
  5,10-methylene-THF = (6R)-5,10-methylenetetrahydrofolate(2-)
  THF = (6S)-5,6,7,8-tetrahydrofolate(2-)
Next: step 8

8. glycine+NAD+THF -> 5,10-ch2-THF+CO2+NH3+NADH
Equation: Gly + NAD+ + THF => 5,10-methylene-THF + CO2 + NADH + NH3
Compartment: mitochondrial matrix
Catalysed by: GDC, glycine dehydrogenase (decarboxylating) activity (EC 1.4.4.2)
Where:
  GDC = complex of GDC-H, Homologues of 2-oxoglutarate dehydrogenase, Homologues of GDC-P, g04898
  GDC-H = any of g03403, Homologues of GDC-H
  Homologues of GDC-H = any of g03432, g16000
  Homologues of 2-oxoglutarate dehydrogenase = any of g16194, g17473
  Homologues of GDC-P = any of g27364, g00657
Next: step 7

9. glycerate+ATP -> 3-phosphoglycerate+ADP
Equation: glycerate + ATP => ADP + 3PG
Compartment: chloroplast

Members (20): g00657, g01400, g03403, g03432, g03799, g04898, g06801, g06802, g13663, g14794, g16000, g16194, g17473, g21314, g23323, g25060, g25063, g25064, g27364, g31467

Pathway: Photorespiration
Plant Reactome R-AHA-1119312; GO: photorespiration (GO:0009853)

Parent pathway: Metabolism and regulation